Pathway: Galactose metabolism - Crassaminicella thermophila
KEGG pathway crs00052
Organism: Crassaminicella thermophila (Prokaryotes > Bacteria > Clostridia > Crassaminicella)
Derived from the reference map by orthology, which does not show that the pathway is active here.
Class: Metabolism > Carbohydrate metabolism

Reactions
- D-Tagatose 6-phosphate <=> D-Tagatose 1,6-bisphosphate. D-Tagatose 6-phosphate + ATP <=> D-Tagatose 1,6-bisphosphate + ADP (R03236, EC 2.7.1.11, 2.7.1.144). Catalysed by 6-phosphofructokinase 1: pfkA (FQB35_02120), pfkA (FQB35_03455), pfkA (FQB35_04000); tagatose 6-phosphate kinase: pfkB (FQB35_09485).
- D-Tagatose 6-phosphate <=> D-Tagatose 1,6-bisphosphate. CTP + D-Tagatose 6-phosphate <=> CDP + D-Tagatose 1,6-bisphosphate (R03237, EC 2.7.1.11). Catalysed by 6-phosphofructokinase 1: pfkA.
- D-Tagatose 6-phosphate <=> D-Tagatose 1,6-bisphosphate. UTP + D-Tagatose 6-phosphate <=> UDP + D-Tagatose 1,6-bisphosphate (R03238, EC 2.7.1.11). Catalysed by 6-phosphofructokinase 1: pfkA.
- D-Tagatose 6-phosphate <=> D-Tagatose 1,6-bisphosphate. ITP + D-Tagatose 6-phosphate <=> IDP + D-Tagatose 1,6-bisphosphate (R03239, EC 2.7.1.11). Catalysed by 6-phosphofructokinase 1: pfkA.
- alpha-D-Glucose <=> alpha-D-Glucose 6-phosphate. ATP + alpha-D-Glucose <=> ADP + alpha-D-Glucose 6-phosphate (R01786, EC 2.7.1.2). Catalysed by glucokinase: FQB35_05550.
- Sucrose => D-Glucose + D-Fructose. Sucrose + H2O <=> D-Fructose + D-Glucose (R00801, EC 3.2.1.20). Catalysed by alpha-glucosidase: FQB35_03490, FQB35_05555.
- D-Glucose 1-phosphate <=> UDP-glucose. UTP + D-Glucose 1-phosphate <=> Diphosphate + UDP-glucose (R00289, EC 2.7.7.9). Catalysed by UTP--glucose-1-phosphate uridylyltransferase: galU (FQB35_02310).
- D-Glucose 1-phosphate <=> alpha-D-Glucose 6-phosphate (R00959, EC 5.4.2.2). Catalysed by phosphoglucomutase: FQB35_02705, FQB35_13425.
